Polypeptide chain elongation in Streptomyces katrae

Class: Protein biosynthesis. Proteins placed by automatic annotation (unreviewed entries).

Other members. Genes: efp (VR44_14205, A0A0F4JHI5)
